IMP biosynthesis via de novo pathway in Mannheimia bovis

Class: Purine metabolism. Proteins placed by automatic annotation (unreviewed entries).

Sub-pathway: IMP from 5-formamido-1-(5-phospho-D-ribosyl)imidazole-4-carboxamide
Step 1 of 1: IMP cyclohydrolase (EC 3.5.4.10); phosphoribosylaminoimidazolecarboxamide formyltransferase (EC 2.1.2.3). Genes: purH (ICJ55_06125, A0A7H1C5F4)
  IMP + H2O = 5-formamido-1-(5-phospho-D-ribosyl)imidazole-4-carboxamide [RHEA:18445]
  (6R)-10-formyltetrahydrofolate + 5-amino-1-(5-phospho-beta-D-ribosyl)imidazole-4-carboxamide = 5-formamido-1-(5-phospho-D-ribosyl)imidazole-4-carboxamide + (6S)-5,6,7,8-tetrahydrofolate [RHEA:22192]

Sub-pathway: N(1)-(5-phospho-D-ribosyl)glycinamide from 5-phospho-alpha-D-ribose 1-diphosphate
Step 1 of 2: amidophosphoribosyltransferase (EC 2.4.2.14). Genes: purF (ICJ55_06360, A0A7H1C085)
  5-phospho-beta-D-ribosylamine + L-glutamate + diphosphate = 5-phospho-alpha-D-ribose 1-diphosphate + L-glutamine + H2O [RHEA:14905]
Step 2 of 2: phosphoribosylamine--glycine ligase (EC 6.3.4.13). Genes: purD (ICJ55_04985, A0A7H1C528)
  5-phospho-beta-D-ribosylamine + glycine + ATP = N(1)-(5-phospho-beta-D-ribosyl)glycinamide + ADP + phosphate + H(+) [RHEA:17453]

Sub-pathway: N(2)-formyl-N(1)-(5-phospho-D-ribosyl)glycinamide from N(1)-(5-phospho-D-ribosyl)glycinamide (10-formyl THF route)
Step 1 of 1: phosphoribosylglycinamide formyltransferase 1 (EC 2.1.2.2). Genes: purN (ICJ55_05510, A0A7H1BZS7)
  N(1)-(5-phospho-beta-D-ribosyl)glycinamide + (6R)-10-formyltetrahydrofolate = N(2)-formyl-N(1)-(5-phospho-beta-D-ribosyl)glycinamide + (6S)-5,6,7,8-tetrahydrofolate + H(+) [RHEA:15053]

Sub-pathway: N(2)-formyl-N(1)-(5-phospho-D-ribosyl)glycinamide from N(1)-(5-phospho-D-ribosyl)glycinamide (formate route)
Step 1 of 1: phosphoribosylglycinamide formyltransferase 2 (EC 6.3.1.21). Genes: purT (ICJ55_09700, A0A7H1C1Z9)
  N(1)-(5-phospho-beta-D-ribosyl)glycinamide + formate + ATP = N(2)-formyl-N(1)-(5-phospho-beta-D-ribosyl)glycinamide + ADP + phosphate + H(+) [RHEA:24829]

Sub-pathway: 5-amino-1-(5-phospho-D-ribosyl)imidazole from N(2)-formyl-N(1)-(5-phospho-D-ribosyl)glycinamide
Step 1 of 2: phosphoribosylformylglycinamidine synthase (EC 6.3.5.3). Genes: purL (ICJ55_02060, A0A7H1C3K7)
  N(2)-formyl-N(1)-(5-phospho-beta-D-ribosyl)glycinamide + L-glutamine + ATP + H2O = 2-formamido-N(1)-(5-O-phospho-beta-D-ribosyl)acetamidine + L-glutamate + ADP + phosphate + H(+) [RHEA:17129]
Step 2 of 2: phosphoribosylformylglycinamidine cyclo-ligase (EC 6.3.3.1). Genes: purM (ICJ55_09890, A0A7H1C236)
  2-formamido-N(1)-(5-O-phospho-beta-D-ribosyl)acetamidine + ATP = 5-amino-1-(5-phospho-beta-D-ribosyl)imidazole + ADP + phosphate + H(+) [RHEA:23032]

Sub-pathway: 5-amino-1-(5-phospho-D-ribosyl)imidazole-4-carboxylate from 5-amino-1-(5-phospho-D-ribosyl)imidazole (N5-CAIR route)
Step 1 of 2: 5-(carboxyamino)imidazole ribonucleotide synthase (EC 6.3.4.18). Genes: purK (ICJ55_07615, A0A7H1C0W2)
  5-amino-1-(5-phospho-beta-D-ribosyl)imidazole + hydrogencarbonate + ATP = 5-carboxyamino-1-(5-phospho-D-ribosyl)imidazole + ADP + phosphate + 2 H(+) [RHEA:19317]
Step 2 of 2: 5-(carboxyamino)imidazole ribonucleotide mutase (EC 5.4.99.18). Genes: purE (ICJ55_07625, A0A7H1C0W4)
  5-carboxyamino-1-(5-phospho-D-ribosyl)imidazole + H(+) = 5-amino-1-(5-phospho-D-ribosyl)imidazole-4-carboxylate [RHEA:13193]

Sub-pathway: 5-amino-1-(5-phospho-D-ribosyl)imidazole-4-carboxamide from 5-amino-1-(5-phospho-D-ribosyl)imidazole-4-carboxylate
Step 1 of 2: phosphoribosylaminoimidazolesuccinocarboxamide synthase (EC 6.3.2.6). Genes: purC (ICJ55_03920, A0A7H1C4I7)
  5-amino-1-(5-phospho-D-ribosyl)imidazole-4-carboxylate + L-aspartate + ATP = (2S)-2-[5-amino-1-(5-phospho-beta-D-ribosyl)imidazole-4-carboxamido]succinate + ADP + phosphate + 2 H(+) [RHEA:22628]
Step 2 of 2: adenylosuccinate lyase (EC 4.3.2.2). Genes: purB (ICJ55_06735, A0A7H1C0F5)
  (2S)-2-[5-amino-1-(5-phospho-beta-D-ribosyl)imidazole-4-carboxamido]succinate = 5-amino-1-(5-phospho-beta-D-ribosyl)imidazole-4-carboxamide + fumarate [RHEA:23920]
  N(6)-(1,2-dicarboxyethyl)-AMP = fumarate + AMP [RHEA:16853]

Sub-pathway: formate from 10-formyl-5,6,7,8-tetrahydrofolate
Step 1 of 1: formyltetrahydrofolate deformylase (EC 3.5.1.10). Genes: purU (ICJ55_08640, A0A7H1C1F1)
  (6R)-10-formyltetrahydrofolate + H2O = (6S)-5,6,7,8-tetrahydrofolate + formate + H(+) [RHEA:19833]
